Molybdopterin biosynthesis in Barrientosiimonas endolithica NBRC 110608

Genome GCF_030296655.1 (Actinomycetota); 8 of 12 orthologous groups present.

- ModA, ABC-type molybdate transport system, periplasmic component (COG0725): QUE40_RS15835 (WP_289231549.1, 279 aa)
- ModB, ABC-type molybdate transport system, permease component (COG4149): QUE40_RS15840 (WP_236022403.1, 273 aa)
- MoaA, GTP 3',8-cyclase MoaA (COG2896; EC 4.1.99.22): QUE40_RS08570 (WP_289232884.1, 343 aa)
- MoaE, Molybdopterin synthase catalytic subunit MoaE (COG0314; EC 2.8.1.12): QUE40_RS03940 (WP_142007380.1, 140 aa)
- MobA, Molybdopterin-guanine dinucleotide biosynthesis protein A (COG0746; EC 2.7.7.77): QUE40_RS12800 (WP_289231212.1, 213 aa)
- ThiF, Molybdopterin biosynthesis adenylyltransferase (COG0476; EC 2.7.7.80): QUE40_RS18320 (WP_289231890.1, 337 aa)
- MoeA, Molybdopterin Mo-transferase (COG0303; EC 2.10.1.1): QUE40_RS14590 (WP_289231402.1, 118 aa), QUE40_RS14595 (WP_289231403.1, 286 aa)
- MoaB, Molybdopterin adenylyltransferase MoaB/MogA (COG0521; EC 2.7.7.75): QUE40_RS14580 (WP_289233096.1, 158 aa)
Not found in this genome: ModC (COG4148), MoaC (COG0315), MoaD (COG1977), MobB (COG1763)
